Incretin synthesis, secretion, and inactivation

Organism: Gallus gallus
Source: Reactome R-GGA-400508; GO: peptide hormone processing (GO:0016486)

Inferred computationally, by protein orthology, from the curated human pathway; names of forms and residue numbers follow that pathway's proteins.

Part of: Peptide hormone metabolism
Child pathways:
- Synthesis, secretion, and inactivation of Glucagon-like Peptide-1 (GLP-1)
- Synthesis, secretion, and inactivation of Glucose-dependent Insulinotropic Polypeptide (GIP)

PMID: 19074620, 17498508, 17263764

Members (sub-pathways included) (5): DPP4, FFAR4, GCG, GIP, GRP